# Cytoskeleton organisation > microfilament network > actin polymerisation > Arp2/3 actin polymerization initiation complex > component ArpC3

Organism: Panicum hallii
Source: MapMan bin assignment (PLAZA 5.0)

Genes assigned to this bin (1):
- Pahal.1G100400

Identifier: 20.2.2.1.5
Parent bin: Cytoskeleton organisation > microfilament network > actin polymerisation > Arp2/3 actin polymerization initiation complex
